Purine and Pyrimidine Biosynthesis in Psychroflexus sediminis DSM 19803
Subsystem of EMBL GEMs Psychroflexus sediminis DSM 19803, a genome-scale metabolic model of Psychroflexus sediminis DSM 19803. It holds 23 reactions and 21 genes.
The model file names no subsystems; reactions are grouped by the subsystem or pathway that their identifiers have in BiGG, VMH, KEGG or MetaCyc, so a group may be only a fragment of its pathway.

1. Adenylosuccinate synthase (ADSS), EC 6.3.4.4
   L-Aspartate + GTP + IMP → N6-(1,2-Dicarboxyethyl)-AMP + GDP + 2 H+ + Phosphate  (cytosol)
   Genes: WP_093366187.1

2. Adenylsuccinate lyase (ADSL1r), EC 4.3.2.2
   N6-(1,2-Dicarboxyethyl)-AMP ⇌ AMP + Fumarate  (cytosol)
   Genes: WP_093368187.1

3. Adenylosuccinate lyase (ADSL2r), EC 4.3.2.2
   (S)-2-[5-Amino-1-(5-phospho-D-ribosyl)imidazole-4-carboxamido]succinate ⇌ 5-Amino-1-(5-Phospho-D-ribosyl)imidazole-4-carboxamide + Fumarate  (cytosol)
   Genes: WP_093368187.1

4. Phosphoribosylaminoimidazolecarboxamide formyltransferase (AICART), EC 2.1.2.3
   10-Formyltetrahydrofolate + 5-Amino-1-(5-Phospho-D-ribosyl)imidazole-4-carboxamide ⇌ 5-Formamido-1-(5-phospho-D-ribosyl)imidazole-4-carboxamide + 5,6,7,8-Tetrahydrofolate  (cytosol)
   Genes: WP_093364846.1

5. IMP cyclohydrolase (IMPC), EC 3.5.4.10
   H2O + IMP ⇌ 5-Formamido-1-(5-phospho-D-ribosyl)imidazole-4-carboxamide  (cytosol)
   Genes: WP_093364846.1

6. Phosphoribosylglycinamide formyltransferase (GARFT), EC 2.1.2.2
   10-Formyltetrahydrofolate + N1-(5-Phospho-D-ribosyl)glycinamide ⇌ N2-Formyl-N1-(5-phospho-D-ribosyl)glycinamide + H+ + 5,6,7,8-Tetrahydrofolate  (cytosol)
   Genes: WP_093364945.1

7. Phosphoribosylformylglycinamidine synthase (PRFGS), EC 6.3.5.3
   ATP + N2-Formyl-N1-(5-phospho-D-ribosyl)glycinamide + L-Glutamine + H2O → ADP + 2-(Formamido)-N1-(5-phospho-D-ribosyl)acetamidine + L-Glutamate + H+ + Phosphate  (cytosol)
   Genes: WP_093367785.1

8. Phosphoribosylaminoimidazole synthase (PRAIS), EC 6.3.3.1
   ATP + 2-(Formamido)-N1-(5-phospho-D-ribosyl)acetamidine → ADP + 5-amino-1-(5-phospho-D-ribosyl)imidazole + 2 H+ + Phosphate  (cytosol)
   Genes: WP_093368059.1 or WP_093368637.1

9. Aspartate carbamoyltransferase (ASPCT), EC 2.1.3.2
   L-Aspartate + Carbamoyl phosphate → N-Carbamoyl-L-aspartate + H+ + Phosphate  (cytosol)
   Genes: WP_093365708.1

10. Dihydroorotase (DHORTS), EC 3.5.2.3
   (S)-Dihydroorotate + H2O ⇌ N-Carbamoyl-L-aspartate + H+  (cytosol)
   Genes: WP_093364419.1 or WP_093368327.1 or WP_093368779.1

11. CTP synthase (glutamine) (CTPS2), EC 6.3.4.2
   ATP + L-Glutamine + H2O + UTP → ADP + CTP + L-Glutamate + 2 H+ + Phosphate  (cytosol)
   Genes: WP_093367253.1

12. Dihydoorotic acid dehydrogenase (quinone8) (DHORD2)
   (S)-Dihydroorotate + Ubiquinone-8 → Orotate + Ubiquinol-8  (cytosol)
   Genes: WP_093367204.1

13. Orotate phosphoribosyltransferase (ORPT), EC 2.4.2.10
   Orotidine 5'-phosphate + Diphosphate ⇌ Orotate + 5-Phospho-alpha-D-ribose 1-diphosphate  (cytosol)
   Genes: WP_093367845.1

14. Glutamine phosphoribosyldiphosphate amidotransferase (GLUPRT), EC 2.4.2.14
   L-Glutamine + H2O + 5-Phospho-alpha-D-ribose 1-diphosphate → L-Glutamate + Diphosphate + 5-Phospho-beta-D-ribosylamine  (cytosol)
   Genes: WP_093364988.1

15. Phosphoribosylglycinamide synthase (PRAGSr), EC 6.3.4.13
   ATP + Glycine + 5-Phospho-beta-D-ribosylamine ⇌ ADP + N1-(5-Phospho-D-ribosyl)glycinamide + H+ + Phosphate  (cytosol)
   Genes: WP_093368059.1

16. Dihydroorotic acid (menaquinone-8) (DHORD5)
   (S)-Dihydroorotate + Menaquinone 8 → Menaquinol 8 + Orotate  (cytosol)
   Genes: WP_093367204.1

17. Dihydoorotic acid dehydrogenase  irreversible (DHORDi), EC 1.3.99.11
   (S)-Dihydroorotate + O2 → Hydrogen peroxide + Orotate  (cytosol)
   Genes: WP_093367204.1

18. IMP dehydrogenase (IMPD), EC 1.1.1.205
   H2O + IMP + NAD+ → H+ + NADH + Xanthosine 5'-phosphate  (cytosol)
   Genes: WP_093367402.1 or WP_093370120.1

19. GMP synthase (GMPS), EC 6.3.5.2
   ATP + Ammonium + Xanthosine 5'-phosphate → AMP + GMP + 2 H+ + Diphosphate  (cytosol)
   Genes: WP_093367272.1

20. Guanylate kinase  GMPdATP (GK2), EC 2.7.4.8
   DATP + GMP ⇌ DADP + GDP  (cytosol)
   Genes: WP_093367988.1

21. GMP synthase (GMPS2), EC 6.3.5.2
   ATP + L-Glutamine + H2O + Xanthosine 5'-phosphate → AMP + L-Glutamate + GMP + 2 H+ + Diphosphate  (cytosol)
   Genes: WP_093367272.1

22. Orotidine-5'-phosphate decarboxylase (OMPDC), EC 4.1.1.23
   H+ + Orotidine 5'-phosphate → CO2 + UMP  (cytosol)
   Genes: WP_093368623.1

23. Phosphoribosylaminoimidazolesuccinocarboxamide synthase (PRASCSi), EC 6.3.2.6
   5-amino-1-(5-phospho-D-ribosyl)imidazole-4-carboxylate + L-Aspartate + ATP → (S)-2-[5-Amino-1-(5-phospho-D-ribosyl)imidazole-4-carboxamido]succinate + ADP + H+ + Phosphate  (cytosol)
   Genes: WP_093365642.1